Organism: Galdieria sulphuraria
Source: MapMan bin assignment (Mercator4 X4, Ensembl Plants 39)

Genes assigned to this bin (1):
- Gasu_35680 (DNA ligase 1)

MapMan bin: Enzyme classification > EC_6 ligases > EC_6 > 5 ligase forming phosphoric ester bond
Identifier: 50.6.5
Parent bin: Enzyme classification > EC_6 ligases
